prilocaine pharmacodynamics pathway
Chinchilla lanigera, Rat Genome Database Pathway Ontology annotations

The pathway of prilocaine-target interaction and of the biochemical or physiological responses to drug. The drug exerts its effects by blocking the voltage-gated sodium channels. Genetic variations can cause differences in the response of the organism to the drug.

Identifier: PW:0002246
Parent terms: is a prilocaine drug pathway
Evidence codes: ISO sequence orthology

Genes annotated directly: ISO from SMPDB (29):
Pcsk2, Drd1, Atp1b2, Chrna4, Oprm1, Atp1b3, Cacna1a, Atp1b1, Scn10a, Scn1b, Grin3a, Slc6a3, Chrnb2, Kcnip2, Slc6a2, Pomc, Cacna2d2, Atp1a3, Atp1a1, Kcnd2, Grin1, Fxyd2, Slc6a4, Atp1b4, Cacnb1,
Grin2a, Atp1a2, Htr1a, Adra1a
